L-tryptophan biosynthesis in Burkholderia dolosa

Class: Amino-acid biosynthesis. Proteins placed by automatic annotation (unreviewed entries).

Sub-pathway: L-tryptophan from chorismate
Step 1 of 5: anthranilate synthase (EC 4.1.3.27). Genes: trpE (I6K02_08710, A0A892I3P0)
  chorismate + L-glutamine = anthranilate + pyruvate + L-glutamate + H(+) [RHEA:21732]
Step 2 of 5: anthranilate phosphoribosyltransferase (EC 2.4.2.18). Genes: trpD (I6K02_08700, A0A892HYT5)
  N-(5-phospho-beta-D-ribosyl)anthranilate + diphosphate = 5-phospho-alpha-D-ribose 1-diphosphate + anthranilate [RHEA:11768]
Step 3 of 5: phosphoribosylanthranilate isomerase (EC 5.3.1.24). Genes: trpF (I6K02_19290, A0A892IBK4)
  N-(5-phospho-beta-D-ribosyl)anthranilate = 1-(2-carboxyphenylamino)-1-deoxy-D-ribulose 5-phosphate [RHEA:21540]
Step 4 of 5: indole-3-glycerol-phosphate synthase (EC 4.1.1.48). Genes: trpC (I6K02_08695, A0A892I2I4)
  1-(2-carboxyphenylamino)-1-deoxy-D-ribulose 5-phosphate + H(+) = (1S,2R)-1-C-(indol-3-yl)glycerol 3-phosphate + CO2 + H2O [RHEA:23476]
Step 5 of 5: tryptophan synthase (EC 4.2.1.20). Genes: trpA (I6K02_19275, A0A892ICJ8), trpB (I6K02_19285, A0A892IF02)
  (1S,2R)-1-C-(indol-3-yl)glycerol 3-phosphate + L-serine = D-glyceraldehyde 3-phosphate + L-tryptophan + H2O [RHEA:10532]
